Organism: Corynebacterium terpenotabidum Y-11. Proteins placed by automatic annotation (unreviewed entries).

Member: aconitate hydratase (EC 4.2.1.3); 2-methylisocitrate dehydratase (EC 4.2.1.99). Genes: A606_05660 (S4XE04)
  citrate = D-threo-isocitrate [RHEA:10336]
  (2S,3R)-3-hydroxybutane-1,2,3-tricarboxylate = 2-methyl-cis-aconitate + H2O [RHEA:17941]
Member: methylisocitrate lyase (EC 4.1.3.30). Genes: A606_02490 (S4XC30)
  (2S,3R)-3-hydroxybutane-1,2,3-tricarboxylate = pyruvate + succinate [RHEA:16809]
Member: 2-methylisocitrate dehydratase (EC 4.2.1.99). Genes: leuC (A606_07065, S4XHA8)
  (2S,3R)-3-hydroxybutane-1,2,3-tricarboxylate = 2-methyl-cis-aconitate + H2O [RHEA:17941]

Pathway: propanoate degradation (organic acid metabolism) in Corynebacterium terpenotabidum Y-11.
